Mismatch repair - Pajaroellobacter abortibovis
KEGG pathway pabo03430
Organism: Pajaroellobacter abortibovis (Prokaryotes > Bacteria > Myxococcota > Pajaroellobacter)
Projected from a reference pathway through KEGG orthologs, so not all of it need apply to this organism.
Class: Genetic Information Processing > Replication and repair

[Genes]
* BCY86_00970: DNA mismatch repair protein MutS [K03555]
* BCY86_08210: hypothetical protein [K03572]
* BCY86_00470: hypothetical protein [K03657; EC 5.6.2.4]
* BCY86_01195: hypothetical protein [K03657; EC 5.6.2.4]
* BCY86_07385: exodeoxyribonuclease VII large subunit [K03601; EC 3.1.11.6]
* BCY86_02650: exodeoxyribonuclease VII small subunit [K03602; EC 3.1.11.6]
* BCY86_01850: hypothetical protein [K03111]
* BCY86_03115: DNA polymerase III subunit alpha [K02337; EC 2.7.7.7]
* BCY86_00005: DNA polymerase III subunit beta [K02338; EC 2.7.7.7]
* BCY86_04915: DNA polymerase III, subunit gamma and tau [K02343; EC 2.7.7.7]
* BCY86_02655: DNA polymerase III subunit delta [K02340; EC 2.7.7.7]
* BCY86_06035: hypothetical protein [K02341; EC 2.7.7.7]
* BCY86_00520: DNA polymerase III subunit epsilon [K02342; EC 2.7.7.7]
* BCY86_00550: hypothetical protein [K02342; EC 2.7.7.7]
* BCY86_00450: hypothetical protein [K01972; EC 6.5.1.2]
* BCY86_07335: hypothetical protein [K06223; EC 2.1.1.72]
